Organism: Glycine max
Source: MapMan bin assignment (PLAZA 5.0)

Genes assigned to this bin (2):
- LOC100782651 (double-stranded RNA-binding protein 1)
- LOC100806833 (double-stranded RNA-binding protein 1)

MapMan bin: RNA processing > mRNA silencing > miRNA pathway > DCL1-HYL1 miRNA biogenesis complex > component HYL1
Identifier: 16.9.2.1.2
Parent bin: RNA processing > mRNA silencing > miRNA pathway > DCL1-HYL1 miRNA biogenesis complex
